# Biotin Metabolism (SMP0643982)

Organism: Proteus mirabilis ATCC 29906
Category: Metabolite Pathway / Metabolic
Propagated by homology from SMP0000785

## Summary
Biotin (vitamin H or vitamin B7) is the essential cofactor of biotin-dependent carboxylases, such as pyruvate carboxylase and acetyl-CoA carboxylase. In E. coli and many organisms, pimelate thioester is derived from malonyl-ACP. The pathway starts with a malonyl-[acp] interacting with S-adenosylmethionine through a biotin synthesis protein BioC resulting in an S-adenosylhomocysteine and a malonyl-[acp] methyl ester. The latter compound is then involved in the synthesis of a 3-ketoglutaryl-[acp] methyl ester through a 3-oxoacyl-[acyl-carrier-protein] synthase. The compound 3-ketoglutaryl-[acp] methyl ester is reduced by a NADPH-mediated 3-oxoacyl-[acyl-carrier-protein] reductase resulting in a 3R-hydroxyglutaryl-[acp] methyl ester. It is then dehydrated through a (3R)-hydroxymyristoyl-[acp] dehydratase producing an enoylglutaryl-[acp] methyl ester. enoylglutaryl-[acp] methyl ester is then reduced through an NADPH mediated enoyl-acp-reductase [NADH] resulting in a glutaryl-[acp] methyl ester. Continuing, glutaryl-[acp] methyl ester interacts with a malonyl-[acp] through a 3-oxoacyl-[acp] synthase 2 resulting in a 3-ketopimeloyl [acp] methyl ester then is further reduced through an NADPH 3-oxoacyl [acp] reductase producing a 3-hydroxypimeloyl-[acp] methyl ester and then dehydrated by (3R)-hydroxymyristoyl-[acp] dehydratase to produce an enoylpimeloyl-[acp] methyl ester. The product is then reduced by an NADPH-dependent enoyl-[acp]reductase resulting in a pimeloyl-[acp] methyl ester. Reacting with water through a carboxylesterase, pimeloyl-[acp] methyl ester is converted into a pimeloyl-[acp] and a methanol. The pimeloyl-acp reacts with L-alanine through an 8-amino-7-oxononanoate synthase resulting in 8-amino-7-oxononanoate which in turn reacts with S-adenosylmethionine through a 7,8-diaminonanoate transaminase resulting in an S-adenosyl-4-methylthio-2-oxobutanoate and 7,8-diaminononanoate. The latter compound is then dephosphorylated through a dethiobiotin synthetase resulting in a dethiobiotin. This compound interacts with a sulfurated[sulfur carrier), a hydrogen ion, and an S-adenosylmethionine through a biotin synthase to produce biotin and releasing L-methionine and a 5-deoxyadenosine. Finally, biotin is then metabolized by a bifunctional protein resulting in pyrophosphate and biotinyl-5-AMP which in turn reacts with the same protein (bifunctional protein birA resulting in a biotin carboxyl carrying protein. This product then enters fatty acid biosynthesis.

## Compounds and other labels in the diagram
3-Hydroxypimeloyl-[acp] methyl ester ; 3-Ketoglutaryl-[acp] methyl ester ; 3-Ketopimeloyl-[acp] methyl ester; 5'-Deoxyadenosine; 7,8-Diaminononanoate; 8-amino-7-oxononanoic acid; a 3R-hydroxyglutaryl-[acp] methyl ester; Adenosine diphosphate; Adenosine monophosphate; Adenosine triphosphate; a holo-[acyl-carrier protein]; a malonyl-[acp]; a malonyl-[acp] methyl ester; an enoylpimeloyl-[acp] methyl ester; a pimeloyl-[acp]; a pimeloyl-[acp] methyl ester; Apo-[carboxylase]; a sulfurated [sulfur carrier]; Biotin; Biotin-Carboxyl Carrying Protein; Biotinyl-5'-AMP; Carbon dioxide; Dethiobiotin; diphosphate; Enoylglutaryl-[acp] methyl ester ; Fatty acid; Glutaryl-[acp] methyl ester ; Hydrogen Ion; L-Alanine; L-Methionine; Methanol; NADP; NADPH; Peptide; Phosphate; S-Adenosyl-4-methylthio-2-oxobutanoate; S-Adenosylhomocysteine; S-Adenosylmethionine; Water